# Protein homeostasis > proteolysis > metallopeptidase activities > FtsH endopeptidase activities > FtsH plastidial protease complexes > component FtsH7/9

Organism: Setaria viridis
Source: MapMan bin assignment (PLAZA 5.0)

Genes assigned to this bin (1):
- LOC117864570 (ATP-dependent zinc metalloprotease FTSH 7, chloroplastic)

Identifier: 19.4.5.8.2.2
Parent bin: Protein homeostasis > proteolysis > metallopeptidase activities > FtsH endopeptidase activities > FtsH plastidial protease complexes
